DNA replication in Streptomyces cupreus

Class: Genetic information processing. Proteins placed by automatic annotation (unreviewed entries).

Member: ribonucleoside-diphosphate reductase (EC 1.17.4.1). Genes: H4N64_25440 (A0A7X1MAZ6), H4N64_25435 (A0A7X1MBJ2)
  a 2'-deoxyribonucleoside 5'-diphosphate + [thioredoxin]-disulfide + H2O = a ribonucleoside 5'-diphosphate + [thioredoxin]-dithiol [RHEA:23252]
